Organism: Zea mays
Source: PlantRegMap
Method: promoter scan with the factor's binding motif, no further support

Genes with the motif in their promoter (516):
GRMZM5G830457, GRMZM2G440221, GRMZM2G101635, GRMZM2G123499, GRMZM2G106790, GRMZM2G114371, GRMZM2G109725, GRMZM2G004955, GRMZM2G041866, GRMZM2G177539, GRMZM2G132000, GRMZM5G832248, GRMZM2G511913, GRMZM2G474451, GRMZM2G163550, AC213668.4_FG008, GRMZM2G381370, GRMZM2G702578, GRMZM2G070369, GRMZM2G118800, GRMZM2G330792, GRMZM2G026015, GRMZM2G098696, GRMZM2G030312, GRMZM2G112165,
GRMZM2G339728, GRMZM2G027193, GRMZM2G104649, GRMZM2G051782, GRMZM2G069651, GRMZM2G179848, GRMZM5G874903, GRMZM2G362163, GRMZM2G463318, GRMZM2G098739, GRMZM5G881387, GRMZM2G173721, AC210013.4_FG008, GRMZM2G034326, GRMZM2G049176, GRMZM2G362295, GRMZM2G031308, AC194039.4_FG009, AC183888.4_FG008, AC215201.3_FG005, GRMZM2G481529, GRMZM2G340656, GRMZM2G346706, GRMZM2G053420, GRMZM2G032267,
GRMZM2G013176, GRMZM2G172300, GRMZM2G049902, GRMZM2G075630, GRMZM2G146847, GRMZM2G050825, GRMZM2G117392, GRMZM2G399396, GRMZM2G105991, GRMZM2G102365, GRMZM2G056078, GRMZM2G114588, GRMZM2G541230, GRMZM5G866027, GRMZM2G479260, GRMZM2G368886, GRMZM2G177532, GRMZM2G123514, GRMZM2G060986, GRMZM2G313812, GRMZM5G849530, GRMZM2G319603, GRMZM2G438202, GRMZM2G135960, GRMZM2G339499,
GRMZM2G159538, GRMZM2G153378, GRMZM2G351239, GRMZM2G142640, GRMZM2G353266, GRMZM5G886603, GRMZM2G118786, GRMZM2G344388, ga3ox2, GRMZM2G374881, GRMZM2G005028, GRMZM2G056462, GRMZM2G372477, GRMZM2G083408, GRMZM2G374074, GRMZM5G839416, GRMZM5G877985, GRMZM2G113592, GRMZM2G095392, GRMZM2G340935, GRMZM2G135706, GRMZM5G815323, GRMZM2G374084, GRMZM2G134419, GRMZM2G397260,
GRMZM2G413315, GRMZM2G173521, GRMZM2G032562, GRMZM2G088896, GRMZM2G017532, GRMZM2G366647, GRMZM2G012631, GRMZM2G135808, GRMZM2G071475, GRMZM2G015989, GRMZM2G380605, GRMZM2G428098, GRMZM2G314656, GRMZM2G054393, AC233935.1_FG005, GRMZM2G136268, GRMZM2G057416, GRMZM2G702471, GRMZM2G452529, GRMZM2G122793, GRMZM5G868273, GRMZM2G119230, GRMZM2G009690, GRMZM2G116908, GRMZM2G092160,
GRMZM2G127883, GRMZM2G002805, GRMZM5G860976, GRMZM2G475505, GRMZM2G073805, GRMZM2G108003, GRMZM2G098869, GRMZM5G860607, GRMZM2G701047, GRMZM2G141399, GRMZM2G015285, GRMZM2G145870, GRMZM2G180697, GRMZM2G150208, GRMZM2G472651, GRMZM2G347043, GRMZM2G065214, GRMZM5G823135, GRMZM2G052908, GRMZM2G329454, GRMZM2G058032, GRMZM2G180979, GRMZM2G112129, GRMZM2G161908, GRMZM2G017269,
GRMZM2G344499, GRMZM2G050218, GRMZM2G151653, GRMZM2G012455, GRMZM2G034410, GRMZM2G167786, GRMZM2G123973, GRMZM2G333579, GRMZM2G179703, GRMZM2G019106, AC200881.4_FG002, GRMZM2G377090, GRMZM5G870959, GRMZM2G029029, GRMZM2G162776, GRMZM2G056419, GRMZM2G101105, GRMZM5G892025, GRMZM2G378130, AC208341.4_FG006, GRMZM2G118637, GRMZM2G370991, AC152495.1_FG011, GRMZM2G122280, GRMZM2G415007,
GRMZM2G368086, AC203439.3_FG005, GRMZM2G164868, GRMZM2G046782, GRMZM2G325513, GRMZM2G322917, GRMZM2G132093, GRMZM2G144653, GRMZM2G064159, GRMZM2G098438, GRMZM2G178287, GRMZM2G080828, GRMZM2G111657, GRMZM2G152599, GRMZM2G028986, AC213432.2_FG004, GRMZM2G181277, GRMZM2G095363, GRMZM2G121302, GRMZM2G456023, GRMZM2G162781, GRMZM2G065532, GRMZM2G141499, GRMZM2G019626, GRMZM2G152688,
GRMZM2G467466, GRMZM2G015854, GRMZM2G144245, GRMZM2G180160, GRMZM2G350410, GRMZM5G846048, GRMZM2G014709, GRMZM2G177535, GRMZM5G889859, GRMZM2G407650, AC203754.4_FG008, GRMZM2G099474, GRMZM2G409956, GRMZM2G398407, GRMZM2G125138, GRMZM5G850850, GRMZM2G042036, GRMZM2G549512, GRMZM2G163843, GRMZM2G122935, GRMZM2G703559, GRMZM2G357455, AC234166.1_FG001, GRMZM5G898740, GRMZM2G118037,
AC214602.3_FG012, GRMZM2G113064, GRMZM5G836182, GRMZM2G069016, GRMZM2G017550, GRMZM2G011575, GRMZM5G813217, GRMZM2G390109, GRMZM2G158848, GRMZM2G117240, GRMZM2G045155, GRMZM2G113421, GRMZM2G041388, GRMZM2G120495, GRMZM2G166782, GRMZM2G159724, pco097024a, GRMZM2G110558, GRMZM2G128520, GRMZM2G324478, GRMZM2G177561, GRMZM2G374302, GRMZM2G368765, GRMZM2G099003, AC206638.3_FG015,
GRMZM2G136185, GRMZM2G104166, GRMZM2G177458, GRMZM6G685663, GRMZM2G178215, GRMZM2G074162, GRMZM5G836406, AC196957.3_FG005, GRMZM2G145059, GRMZM5G871827, GRMZM5G810191, GRMZM2G161377, GRMZM2G005954, GRMZM2G701394, GRMZM2G036759, GRMZM2G301853, GRMZM2G411561, GRMZM2G021619, GRMZM2G356534, GRMZM2G073511, AC199526.5_FG001, GRMZM2G069008, GRMZM2G508335, GRMZM5G834518, GRMZM2G446921,
AC196161.3_FG002, AC196709.3_FG001, GRMZM2G010037, GRMZM2G311233, GRMZM2G057158, GRMZM2G413887, GRMZM2G052483, GRMZM2G344725, GRMZM5G893953, GRMZM2G107645, GRMZM2G117989, GRMZM2G048843, GRMZM2G105971, GRMZM5G887975, GRMZM2G168326, GRMZM2G045976, GRMZM2G130401, GRMZM2G117329, GRMZM2G135664, GRMZM2G428201, AC198398.3_FG003, AC177899.2_FG012, AC231226.2_FG007, aos1, GRMZM2G170455,
GRMZM2G063253, GRMZM2G015534, GRMZM2G032047, GRMZM2G178169, GRMZM2G101179, AC194428.3_FG006, GRMZM2G077180, GRMZM2G023013, GRMZM2G150474, GRMZM2G091003, GRMZM2G131431, GRMZM2G083759, GRMZM2G089599, GRMZM2G462062, GRMZM2G147884, GRMZM2G107444, GRMZM2G073508, GRMZM2G050418, GRMZM5G861451, GRMZM2G004592, GRMZM2G008406, GRMZM2G065622, GRMZM5G863784, GRMZM5G895899, AC193430.3_FG008,
GRMZM2G437113, AC185475.3_FG001, GRMZM2G421779, GRMZM2G324973, GRMZM2G150776, GRMZM2G523414, GRMZM2G471525, GRMZM2G044720, GRMZM2G065696, AC233883.1_FG001, GRMZM2G304403, GRMZM2G096546, GRMZM2G700437, GRMZM2G002630, GRMZM2G164645, GRMZM2G380457, GRMZM2G472231, GRMZM5G819807, GRMZM2G086789, GRMZM2G135904, GRMZM2G134325, GRMZM2G039113, GRMZM2G434173, AC206198.3_FG001, GRMZM2G416024,
GRMZM2G055124, GRMZM2G081782, GRMZM2G175065, GRMZM2G447504, GRMZM2G162316, GRMZM2G370155, GRMZM2G429533, GRMZM2G064374, GRMZM2G005061, AC195826.2_FG006, GRMZM2G173636, opr2, AC208204.3_FG006, GRMZM2G159908, GRMZM2G127609, GRMZM2G176430, GRMZM2G132995, GRMZM2G103955, GRMZM2G435642, GRMZM2G055621, GRMZM2G156099, GRMZM2G352108, GRMZM2G105398, GRMZM2G702773, GRMZM2G031364,
GRMZM2G045280, GRMZM2G084116, GRMZM2G155760, GRMZM2G055641, GRMZM2G323719, GRMZM2G170351, AC190496.1_FG002, GRMZM2G120794, AC186669.3_FG002, GRMZM2G440849, GRMZM2G011923, GRMZM2G420108, GRMZM2G580389, AC209208.3_FG004, GRMZM2G092925, AC233938.1_FG003, GRMZM2G021661, GRMZM2G067642, GRMZM2G017254, GRMZM2G354579, GRMZM2G158130, GRMZM2G133023, GRMZM2G146130, GRMZM2G035741, GRMZM2G458888,
GRMZM2G030556, GRMZM2G070360, GRMZM5G848205, GRMZM2G102580, GRMZM2G106061, GRMZM2G086163, GRMZM2G126453, GRMZM2G300437, GRMZM2G481210, GRMZM2G057529, AC226346.2_FG004, GRMZM2G121117, GRMZM2G073324, AC177920.3_FG008, GRMZM2G133968, GRMZM2G563726, GRMZM2G417004, AC209062.3_FG002, GRMZM2G049609, GRMZM2G320325, GRMZM2G015441, GRMZM2G361066, GRMZM2G131907, GRMZM2G400268, GRMZM5G898735,
GRMZM2G051466, GRMZM2G424628, GRMZM2G419455, GRMZM2G071448, GRMZM2G140549, GRMZM2G116629, GRMZM2G121468, GRMZM2G469812, GRMZM2G140667, AC206698.2_FG002, GRMZM2G131784, GRMZM2G560482, GRMZM5G864407, GRMZM2G048366, GRMZM5G821637, GRMZM2G015368, GRMZM2G079891, GRMZM2G004475, GRMZM2G030016, GRMZM2G426229, GRMZM2G056912, GRMZM2G111407, GRMZM2G084261, GRMZM2G088689, GRMZM2G701045,
GRMZM2G112238, GRMZM2G009681, GRMZM2G160324, GRMZM2G065612, GRMZM2G096577, GRMZM2G035853, GRMZM2G007276, GRMZM2G057451, GRMZM2G147319, GRMZM2G703856, GRMZM2G002220, GRMZM2G434541, GRMZM2G306679, GRMZM2G120717, GRMZM2G051750, GRMZM2G092296, GRMZM2G100873, GRMZM2G319123, GRMZM2G025171, GRMZM5G862565, GRMZM2G071987, GRMZM2G161302, GRMZM2G043843, GRMZM2G121621, GRMZM2G093736,
GRMZM2G703995, GRMZM2G109032, GRMZM2G054139, GRMZM2G135381, GRMZM2G437445, GRMZM2G042146, GRMZM2G406075, GRMZM2G142875, GRMZM2G457909, GRMZM2G394300, GRMZM2G108597, GRMZM2G337534, AC194719.3_FG002, GRMZM2G107672, GRMZM2G086887, GRMZM2G124886, AC216886.3_FG002, GRMZM2G458548, GRMZM5G842965, GRMZM2G480480, GRMZM2G418005, GRMZM2G423111, GRMZM5G889644, AC210961.3_FG005, GRMZM2G029845,
GRMZM2G331217, GRMZM2G089562, AC191246.3_FG006, GRMZM2G122615, GRMZM2G701972, GRMZM2G129140, GRMZM2G127040, GRMZM2G040102, GRMZM2G042782, GRMZM2G132130, GRMZM2G702422, GRMZM2G165220, GRMZM2G038623, GRMZM2G399112, GRMZM2G008923, GRMZM2G464244

Regulon: GRMZM2G164909 targets
Family: HSF
